Organism: Solanum tuberosum
Source: MapMan bin assignment (Mercator4 v7, UniTato)

3 (2):
Soltu.DM.01G026510, Soltu.DM.04G011460

Subgroup 2 (2):
Soltu.DM.10G016460, Soltu.DM.10G016530

2 (1):
Soltu.DM.03G031710

4 (1):
Soltu.DM.11G004350

MapMan bin: Lipid metabolism > glycerolipid metabolism > glycerolipid degradation > glycerol metabolism
Identifier: 5.2.11.3
Parent bin: Lipid metabolism > glycerolipid metabolism > glycerolipid degradation
Child terms with annotated genes: 5 > 2 > 11 > 3 > 3 (2); Lipid metabolism > glycerolipid metabolism > glycerolipid degradation > glycerol metabolism > glycerol-3-phosphatase (2); 5 > 2 > 11 > 3 > 2 (1); 5 > 2 > 11 > 3 > 4 (1)
